A KEGG organism pathway
Organism: Dendrobates tinctorius (dyeing poison frog) (Eukaryotes > Animals > Amphibians > Anura)
Genes are placed on KEGG's reference pathway by orthology. The organism may not use every step.

Interactions and regulation (reference wiring, genes placed by orthology)
  Key: -> activation, -| inhibition, => induced expression, =| repressed expression, --- binding, -+- dissociation, ..> indirect effect, -/- lost interaction, ... state change.
  EGF -> EGFR
  EGFR -> PLCG1/PLCG2/141091667 [PLCG1]; 141086374 [STAT5B]; CRKL/CRK; SHC1 group (SHC1, SHC2, SHC3, SHC4) (phosphorylation)
  EGFR -> SRC; GRB2
  PLCG1/PLCG2/141091667 [PLCG1] is linked to CAMK2G group (CAMK2G, CAMK2A, CAMK2D, CAMK2B) via D-myo-Inositol 1,4,5-trisphosphate
  PLCG1/PLCG2/141091667 [PLCG1] is linked to PRKCB/141094037 [PRKCA]/141085633 [PRKCG] via Diacylglycerol
  SRC -> PTK2 (phosphorylation)
  CRKL/CRK -> ABL1/ABL2
  SHC1 group -> GRB2
  GRB2 -> SOS1/SOS2
  SOS1/SOS2 -> HRAS group (HRAS, KRAS, NRAS, 141085554 [KRAS])
  HRAS group -> BRAF/RAF1/ARAF
  BRAF/RAF1/ARAF -> MAP2K1 (phosphorylation)
  MAP2K1 -> MAPK1 (phosphorylation)
  MAPK1 -> MYC; ELK1 (phosphorylation)
  GRB2 -> GAB1
  GAB1 -> PIK3CA group (PIK3CA, PIK3CB, PIK3CD, PIK3R2, PIK3R3, PIK3R1)
  PIK3CA group is linked to AKT2/AKT1 via Phosphatidylinositol-3,4,5-trisphosphate
  AKT2/AKT1 -> MTOR (phosphorylation)
  AKT2/AKT1 -| BAD; GSK3B; 141048537 [CDKN1B] (phosphorylation)
  MTOR -> RPS6KB1/RPS6KB2 (phosphorylation)
  EGFR -> PLCG1/PLCG2/141091667 [PLCG1]; CBL; 141086374 [STAT5B]; CRKL/CRK (phosphorylation)
  EGFR -> SRC; GRB2
  EGFR ..> NCK1
  NCK1 -> PAK1 group (PAK1, PAK2, PAK3, PAK5, PAK6)
  PAK1 group ..> MAP2K4/MAP2K7/141069543 [MAP2K7]
  MAP2K4/MAP2K7/141069543 [MAP2K7] -> MAPK10/MAPK8 (phosphorylation)
  MAPK10/MAPK8 -> JUN; ELK1 (phosphorylation)
  TGFA/141088713 [TGFA] -> EGFR
  AREG -> EGFR
  HBEGF -> EGFR; ERBB4
  ERBB4 -> SHC1 group (phosphorylation)
  ERBB4 -> GRB2; PIK3CA group
  ERBB4 -> 141086374 [STAT5B] (phosphorylation)
  EREG -> EGFR; ERBB4
  ERBB2 -> SHC1 group (phosphorylation)
  ERBB2 -> GRB2
  the complex of ERBB3 + ERBB2 -> SHC1 group (phosphorylation)
  the complex of ERBB3 + ERBB2 -> GRB2
  ERBB3 -> PIK3CA group
  NRG3 -> ERBB4
  NRG4 -> ERBB4
  the complex of ERBB4 + ERBB2 -> SHC1 group (phosphorylation)
  the complex of ERBB4 + ERBB2 -> GRB2; PIK3CA group

Genes
  PIK3CA (141092552): phosphatidylinositol-4,5-bisphosphate 3-kinase catalytic subunit alpha/beta/delta [K00922; EC 2.7.1.153]
  PIK3CB (141095338): phosphatidylinositol-4,5-bisphosphate 3-kinase catalytic subunit alpha/beta/delta [K00922; EC 2.7.1.153]
  PIK3CD (141097657): phosphatidylinositol-4,5-bisphosphate 3-kinase catalytic subunit alpha/beta/delta [K00922; EC 2.7.1.153]
  PLCG1 (141059104): phosphatidylinositol phospholipase C, gamma-1 [K01116; EC 3.1.4.11]
  141091667: phosphatidylinositol phospholipase C, gamma-1 [K01116; EC 3.1.4.11]
  BAD (141058366): Bcl-2-antagonist of cell death [K02158]
  PIK3R2 (141048937): phosphoinositide-3-kinase regulatory subunit alpha/beta/delta [K02649]
  PIK3R3 (141078203): phosphoinositide-3-kinase regulatory subunit alpha/beta/delta [K02649]
  PIK3R1 (141097154): phosphoinositide-3-kinase regulatory subunit alpha/beta/delta [K02649]
  141094037: classical protein kinase C alpha type [K02677; EC 2.7.11.13]
  HRAS (141058246): GTPase HRas [K02833]
  GSK3B (141091421): glycogen synthase kinase 3 beta [K03083; EC 2.7.11.26]
  SOS1 (141063488): son of sevenless [K03099]
  SOS2 (141091931): son of sevenless [K03099]
  EGF (141086159): epidermal growth factor [K04357]
  EGFR (141052749): epidermal growth factor receptor [K04361; EC 2.7.10.1]
  GRB2 (141099908): growth factor receptor-bound protein 2 [K04364]
  BRAF (141083373): B-Raf proto-oncogene serine/threonine-protein kinase [K04365; EC 2.7.11.1]
  RAF1 (141088261): RAF proto-oncogene serine/threonine-protein kinase [K04366; EC 2.7.11.1]
  MAP2K1 (141084281): mitogen-activated protein kinase kinase 1 [K04368; EC 2.7.12.2]
  MAPK1 (141069501): mitogen-activated protein kinase 1/3 [K04371; EC 2.7.11.24]
  ELK1 (141046729): ETS domain-containing protein Elk-1 [K04375]
  MYC (141101310): Myc proto-oncogene protein [K04377]
  PAK1 (141051614): p21-activated kinase 1 [K04409; EC 2.7.11.1]
  PAK2 (141091163): p21-activated kinase 2 [K04410; EC 2.7.11.1]
  MAP2K4 (141094032): mitogen-activated protein kinase kinase 4 [K04430; EC 2.7.12.2]
  141069543: mitogen-activated protein kinase kinase 7 [K04431; EC 2.7.12.2]
  MAP2K7 (141100340): mitogen-activated protein kinase kinase 7 [K04431; EC 2.7.12.2]
  CRKL (141069538): C-crk adapter molecule crk [K04438]
  CRK (141080433): C-crk adapter molecule crk [K04438]
  MAPK10 (141046850): mitogen-activated protein kinase 8/9/10 (c-Jun N-terminal kinase) [K04440; EC 2.7.11.24]
  MAPK8 (141100071): mitogen-activated protein kinase 8/9/10 (c-Jun N-terminal kinase) [K04440; EC 2.7.11.24]
  JUN (141048715): transcription factor AP-1 [K04448]
  AKT2 (141052093): RAC serine/threonine-protein kinase [K04456; EC 2.7.11.1]
  AKT1 (141085207): RAC serine/threonine-protein kinase [K04456; EC 2.7.11.1]
  CAMK2G (141072861): calcium/calmodulin-dependent protein kinase (CaM kinase) II [K04515; EC 2.7.11.17]
  CAMK2A (141083630): calcium/calmodulin-dependent protein kinase (CaM kinase) II [K04515; EC 2.7.11.17]
  CAMK2D (141086137): calcium/calmodulin-dependent protein kinase (CaM kinase) II [K04515; EC 2.7.11.17]
  CAMK2B (141100296): calcium/calmodulin-dependent protein kinase (CaM kinase) II [K04515; EC 2.7.11.17]
  RPS6KB1 (141087468): ribosomal protein S6 kinase beta [K04688; EC 2.7.11.1]
  RPS6KB2 (141100057): ribosomal protein S6 kinase beta [K04688; EC 2.7.11.1]
  CBL (141082549): E3 ubiquitin-protein ligase CBL [K04707; EC 2.3.2.27]
  ERBB2 (141086484): receptor tyrosine-protein kinase erbB-2 [K05083; EC 2.7.10.1]
  ERBB3 (141055564): receptor tyrosine-protein kinase erbB-3 [K05084; EC 2.7.10.1]
  ERBB4 (141056760): receptor tyrosine-protein kinase erbB-4 [K05085; EC 2.7.10.1]
  NRG3 (141088666): neuregulin 3 [K05457]
  NRG4 (141092963): neuregulin 4 [K05458]
  SRC (141059064): tyrosine-protein kinase Src [K05704; EC 2.7.10.2]
  PTK2 (141101351): focal adhesion kinase 1 [K05725; EC 2.7.10.2]
  PAK3 (141050941): p21-activated kinase 3 [K05733; EC 2.7.11.1]
  PAK6 (141082800): p21-activated kinase 6 [K05735; EC 2.7.11.1]
  PAK5 (141057300): p21-activated kinase 5 [K05736; EC 2.7.11.1]
  PLCG2 (141097644): phosphatidylinositol phospholipase C, gamma-2 [K05859; EC 3.1.4.11]
  SHC1 (141055695): SHC-transforming protein 1 [K06279]
  ABL1 (141059803): abelson tyrosine-protein kinase 1 [K06619; EC 2.7.10.2]
  141048537: cyclin-dependent kinase inhibitor 1B [K06624]
  MTOR (141097689): serine/threonine-protein kinase mTOR [K07203; EC 2.7.11.1]
  NCK1 (141091117): NCK adaptor protein 1 [K07365]
  KRAS (141048457): GTPase KRas [K07827]
  141085554: GTPase KRas [K07827]
  NRAS (141099060): GTPase NRas [K07828]
  HBEGF (141087875): heparin-binding EGF-like growth factor [K08523]
  TGFA (141084385): transforming growth factor, alpha [K08774]
  141088713: transforming growth factor, alpha [K08774]
  ARAF (141046737): A-Raf proto-oncogene serine/threonine-protein kinase [K08845; EC 2.7.11.1]
  ABL2 (141085763): abelson tyrosine-protein kinase 2 [K08887; EC 2.7.10.2]
  GAB1 (141052529): GRB2-associated-binding protein 1 [K09593]
  AREG (141101531): amphiregulin [K09782]
  EREG (141101540): epiregulin [K09784]
  141086374: signal transducer and activator of transcription 5B [K11224]
  SHC2 (141098471): SHC-transforming protein 2 [K17447]
  SHC3 (141089052): SHC-transforming protein 3 [K17448]
  SHC4 (141084061): SHC-transforming protein 4 [K17449]
  PRKCB (141069587): classical protein kinase C beta type [K19662; EC 2.7.11.13]
  141085633: classical protein kinase C gamma type [K19663; EC 2.7.11.13]

The pathway described above: ErbB signaling pathway - Dendrobates tinctorius (dyeing poison frog)
KEGG pathway dtc04012
Class: Environmental Information Processing > Signal transduction
